# Protein biosynthesis > ribosome biogenesis > large ribosomal subunit (LSU) > LSU proteome > component uL29

Organism: Zea mays
Source: MapMan bin assignment (MapMan store resource 537)

Genes assigned to this bin (5):
- Zm00001d053550
- LOC100282013 (60S ribosomal protein L35)
- LOC100281802 (60S ribosomal protein L35)
- Zm00001d004349
- LOC100282133 (60S ribosomal protein L35)

Identifier: 17.1.2.1.31
Parent bin: Protein biosynthesis > ribosome biogenesis > large ribosomal subunit (LSU) > LSU proteome
